Glycine biosynthesis in Pontibacter korlensis

Class: Amino-acid biosynthesis. Proteins placed by automatic annotation (unreviewed entries).

Sub-pathway: glycine from L-serine
Step 1 of 1: glycine hydroxymethyltransferase (EC 2.1.2.1). Genes: glyA (PKOR_06115, A0A0E3ZEA3)
  (6R)-5,10-methylene-5,6,7,8-tetrahydrofolate + glycine + H2O = (6S)-5,6,7,8-tetrahydrofolate + L-serine [RHEA:15481]
